Activation of pre-replication complex

Organism: Ipomoea triloba
Source: Plant Reactome R-ITR-9645850

Inferred computationally, by protein orthology, from the curated rice pathway; names of forms and residue numbers follow that pathway's proteins.

Part of: G1/S transition

Steps, following the curated links (steps without a link are placed after those that make their inputs):

Step 1: Displacement of CDC6 from pre-replication complex
Reaction: Pre-RC -> Origin:ORC:MCM2-7 + LOC116025808
Compartment: nucleoplasm
Where:
  Pre-RC = complex of 2 MCM2-7, ORC1-6, LOC116025808
  MCM2-7 = complex of LOC116000889, LOC116031998, LOC116003580, LOC116024723, LOC115998152, LOC116005615
  ORC1-6 = complex of itb07g02030, LOC116023038, LOC116012339, LOC116005013, LOC116012094, LOC115997877
  Origin:ORC:MCM2-7 = complex of 2 MCM2-7, Origin of replication:ORC1-6
  Origin of replication:ORC1-6 = complex of ORC1-6, origin of replication
Followed by: step 2

Step 2: Association of MCM10 with pre-replication complex
Reaction: Origin:ORC:MCM2-7 [nucleoplasm] + LOC115999366 [nucleoplasm] -> MCM10:active pre-RC
Where:
  MCM10:active pre-RC = complex of MCM2-7, origin of replication, LOC115999366, ORC1-6

Step 3: Recruitment of CDC45
Reaction: MCM10:active pre-RC + TOPBP1:CDC45 [nucleoplasm] -> MCM10:active pre-RC:CDC45:TOPBP1 [nucleoplasm]
Where:
  TOPBP1:CDC45 = complex of LOC116004235, Ghost homologue of TOPBP1
  MCM10:active pre-RC:CDC45:TOPBP1 = complex of TOPBP1:CDC45, MCM10:active pre-RC

Step 4: Binding of DNA polymerase epsilon at origin
Reaction: origin of replication + POLE -> POLE:origin complex
Compartment: nucleoplasm
Activators (+): MCM10:active pre-RC:CDC45:TOPBP1:RPA-BC
Where:
  POLE = complex of Ghost homologue of POLE1, LOC115997504
  POLE:origin complex = complex of POLE, origin of replication
  MCM10:active pre-RC:CDC45:TOPBP1:RPA-BC = complex of MCM10:active pre-RC:CDC45:TOPBP1, RPA-B, RPA-C
  RPA-B = complex of Homologues of RPA1B, Homologues of RPA2A, Ghost homologue of RPA3
  Homologues of RPA1B = any of LOC116022945, LOC116009334
  Homologues of RPA2A = any of LOC116030370, LOC116012768
  RPA-C = complex of Ghost homologue of RPA3, Ghost homologue of RPA1C, Ghost homologue of RPA2C
Followed by: step 5

Step 5: Binding of DNA polymerase alpha:primase at origin
Reaction: DNA polymerase alpha:primase + POLE:origin complex -> DNA polymerase alpha:primase:POLE:origin complex
Compartment: nucleoplasm
Where:
  DNA polymerase alpha:primase = complex of LOC116018769, LOC116027637, LOC116025711, Ghost homologue of POLA4
  DNA polymerase alpha:primase:POLE:origin complex = complex of LOC116018769, LOC116027637, LOC116025711, Ghost homologue of POLA4, 2 Ghost homologue of POLE1, Ghost homologue of POLE2, LOC115997504, origin of replication
Leads on, in another pathway, to: Synthesis of 6-10 nucelotide RNA primer at origin (in DNA replication Initiation)

Genes (23): LOC115997504, LOC115997877, LOC115998152, LOC115999366, LOC116000889, LOC116003580, LOC116004235, LOC116005013, LOC116005615, LOC116009334, LOC116012094, LOC116012339, LOC116012768, LOC116018769, LOC116022945, LOC116023038, LOC116024723, LOC116025711, LOC116025808, LOC116027637, LOC116030370, LOC116031998, itb07g02030